Methionine Metabolism in Bacillus enclensis SGD 1123
Subsystem of EMBL GEMs Bacillus enclensis SGD 1123, a genome-scale metabolic model of Bacillus enclensis SGD 1123. It holds 24 reactions and 15 genes.
The model file names no subsystems; reactions are grouped by the subsystem or pathway that their identifiers have in BiGG, VMH, KEGG or MetaCyc, so a group may be only a fragment of its pathway.

- O2 + 1 2 dihydroxy 3 keto 5 methylthiopentene -> Formate + 2-keto-4-methylthiobutyrate in the cytosol. 1 2 dihydroxy 3 keto 5 methylthiopentene dioxygenase  2 keto 4 methylthiobutyrate, encoded by WP_058298305.1.
- Acetyl-CoA + L-Homoserine <-> CoA + O Acetyl L homoserine in the cytosol. Homoserine O trans acetylase (EC 2.3.1.31), encoded by WP_058299584.1 or WP_058299585.1.
- Hydrogen sulfide + O Acetyl L homoserine -> Acetate + H+ + L-Homocysteine in the cytosol. O acetylhomoserine  thiol  lyase (EC 2.5.1.49), encoded by WP_058299583.1 or WP_058299584.1.
- S-Adenosyl-L-homocysteine + H2O <-> Adenosine + L-Homocysteine in the cytosol. Adenosylhomocysteinase (EC 3.3.1.1), no gene assigned.
- 5-Methyltetrahydrofolate + L-Homocysteine -> H+ + L-Methionine + 5,6,7,8-Tetrahydrofolate in the cytosol. Methionine synthase (EC 2.1.1.13), encoded by WP_058298491.1 or WP_058298997.1.
- ATP + H2O + L-Methionine -> S-Adenosyl-L-methionine + Phosphate + Diphosphate in the cytosol. Methionine adenosyltransferase (EC 2.5.1.6), encoded by WP_058298007.1.
- S-Adenosyl-L-methionine + Cytosine <-> S-Adenosyl-L-homocysteine + H+ + 5-Methylcytosine in the cytosol. Cytosine 5 methyltransferase (EC 2.1.1.37), no gene assigned.
- S-Adenosyl-L-homocysteine + H2O -> Adenine + S-Ribosyl-L-homocysteine in the cytosol. S-adenosylhomocysteine nucleosidase (EC 3.2.2.9), encoded by WP_032087559.1 or WP_058297133.1.
- S-Ribosyl-L-homocysteine -> 4,5-dihydroxy-2,3-pentanedione + L-Homocysteine in the cytosol. S-ribosylhomocysteine cleavage enzyme (EC 4.4.1.21), encoded by WP_032087256.1.
- 4,5-dihydroxy-2,3-pentanedione -> (2R,4S)-2-methyl-2,4-dihydroxydihydrofuran-3-one in the cytosol. 4,5-dihydroxy-2,3-pentanedione cyclization (spontaneous), spontaneous (no gene).
- H2O + (2R,4S)-2-methyl-2,4-dihydroxydihydrofuran-3-one -> (2R,4S)-2-methyl-2,3,3,4-tetrahydroxytetrahydrofuran in the cytosol. (2R,4S)-2-methyl-2,3,3,4-tetrahydroxytetrahydrofuran synthesis (spontaneous), spontaneous (no gene).
- H2O + L-Methionine -> 2-Oxobutanoate + Ammonium + Methanethiol in the cytosol. Methionine g lyase (EC 4.4.1.11), encoded by WP_058297972.1.
- Hydrogen peroxide + L-Methionine -> H2O + L-Methionine Sulfoxide in the cytosol. Methionine oxidation (spontaneous), spontaneous (no gene).
- L-Methionine Sulfoxide + Reduced thioredoxin -> H2O + L-Methionine + Oxidized thioredoxin in the cytosol. L-methionine-S-oxide reductase (EC 1.8.4.14), encoded by WP_058298084.1.
- Hydrogen peroxide + L-Methionine -> H2O + L-methionine-R-sulfoxide in the cytosol. Methionine oxidation 2 (spontaneous), spontaneous (no gene).
- L-methionine-R-sulfoxide + Reduced thioredoxin -> H2O + L-Methionine + Oxidized thioredoxin in the cytosol. L-methionine-R-sulfoxide reductase (EC 1.8.4.14), encoded by WP_058298084.1.
- L-Cysteine + O Acetyl L homoserine -> Acetate + L-Cystathionine + H+ in the cytosol. Metb1 (EC 2.5.1.48), encoded by WP_058299583.1.
- L-Cystathionine + H2O -> 2-Oxobutanoate + L-Cysteine + Ammonium in the cytosol. Cystathionine g lyase (EC 4.4.1.1), encoded by WP_058299583.1.
- L-Cysteine + O-Succinyl-L-homoserine -> L-Cystathionine + H+ + Succinate in the cytosol. O-succinylhomoserine lyase (L-cysteine) (EC 2.5.1.48), encoded by WP_058299583.1 or WP_058299584.1.
- L-Cystathionine + H2O -> L-Homocysteine + Ammonium + Pyruvate in the cytosol. Cystathionine b-lyase (EC 4.4.1.8), encoded by WP_058299619.1 or WP_058299715.1.
- L-Homoserine + Succinyl-CoA -> CoA + O-Succinyl-L-homoserine in the cytosol. Homoserine O-succinyltransferase (EC 2.3.1.46), no gene assigned.
- Hydrogen sulfide + O-Succinyl-L-homoserine -> L-Homocysteine + Succinate in the cytosol. O succinylhomoserine lyase  H2S (EC 2.5.1.-, 2.5.1.48), encoded by WP_058298489.1.
- Hydrogen sulfide + O-Succinyl-L-homoserine -> H+ + L-Homocysteine + Succinate in the cytosol. O-succinylhomoserine lyase (H2S) (EC 2.5.1.48), encoded by WP_058299583.1 or WP_058299584.1.
- H2O + O-Succinyl-L-homoserine -> 2-Oxobutanoate + H+ + Ammonium + Succinate in the cytosol. O succinylhomoserine lyase  elimination   reversible (EC 4.2.99.9), encoded by WP_058298489.1 or WP_058299583.1.

Genes: WP_032087559.1, WP_058297133.1, WP_058299583.1, WP_058299584.1, WP_058299619.1, WP_058299715.1, WP_058298305.1, WP_058299585.1, WP_058298007.1, WP_058297972.1, WP_058298491.1, WP_058298997.1, WP_058298084.1, WP_032087256.1, WP_058298489.1